Organism: Neisseria canis. Proteins placed by automatic annotation (unreviewed entries).

Sub-pathway: UDP-N-acetyl-alpha-D-glucosamine from N-acetyl-alpha-D-glucosamine 1-phosphate
Step 1 of 1: UDP-N-acetylglucosamine diphosphorylase (EC 2.7.7.23); glucosamine-1-phosphate N-acetyltransferase (EC 2.3.1.157). Genes: glmU (NCTC10296_00647, A0A1X3CYN7)
  N-acetyl-alpha-D-glucosamine 1-phosphate + UTP + H(+) = UDP-N-acetyl-alpha-D-glucosamine + diphosphate [RHEA:13509]
  alpha-D-glucosamine 1-phosphate + acetyl-CoA = N-acetyl-alpha-D-glucosamine 1-phosphate + CoA + H(+) [RHEA:13725]

Pathway: UDP-N-acetyl-alpha-D-glucosamine biosynthesis (nucleotide-sugar biosynthesis) in Neisseria canis.
